# Histidine metabolism - Tenacibaculum vairaonense
KEGG pathway tvai00340
Organism: Tenacibaculum vairaonense (Prokaryotes > Bacteria > Bacteroidota > Tenacibaculum)
Derived from the reference map by orthology, which does not show that the pathway is active here.
Only part of this genome's gene assignments is listed here.
Class: Metabolism > Amino acid metabolism

## Histidine biosynthesis, PRPP => histidine (module M00026, complete in this genome)
Step 1: 5-Phospho-alpha-D-ribose 1-diphosphate <=> 1-(5-Phospho-D-ribosyl)-ATP. 1-(5-Phospho-D-ribosyl)-ATP + Diphosphate <=> ATP + 5-Phospho-alpha-D-ribose 1-diphosphate (R01071, EC 2.4.2.17). Catalysed by ATP phosphoribosyltransferase: hisG (T19A02B_1426).
Step 2: 1-(5-Phospho-D-ribosyl)-ATP => Phosphoribosyl-AMP. 1-(5-Phospho-D-ribosyl)-ATP + H2O <=> Phosphoribosyl-AMP + Diphosphate (R04035, EC 3.6.1.31). Catalysed by phosphoribosyl-AMP cyclohydrolase / phosphoribosyl-ATP pyrophosphohydrolase: hisI (T19A02B_1418).
Step 3: Phosphoribosyl-AMP => 5-(5-Phospho-D-ribosylaminoformimino)-1-(5-phosphoribosyl)-imidazole-4-carboxamide. Phosphoribosyl-AMP + H2O <=> 5-(5-Phospho-D-ribosylaminoformimino)-1-(5-phosphoribosyl)-imidazole-4-carboxamide (R04037, EC 3.5.4.19). Catalysed by phosphoribosyl-AMP cyclohydrolase: T19A02B_0633; phosphoribosyl-AMP cyclohydrolase / phosphoribosyl-ATP pyrophosphohydrolase: hisI.
Step 4: 5-(5-Phospho-D-ribosylaminoformimino)-1-(5-phosphoribosyl)-imidazole-4-carboxamide => N-(5'-Phospho-D-1'-ribulosylformimino)-5-amino-1-(5''-phospho-D-ribosyl)-4-imidazolecarboxamide. Reaction R04640.
Step 5: N-(5'-Phospho-D-1'-ribulosylformimino)-5-amino-1-(5''-phospho-D-ribosyl)-4-imidazolecarboxamide => D-erythro-1-(Imidazol-4-yl)glycerol 3-phosphate. N-(5'-Phospho-D-1'-ribulosylformimino)-5-amino-1-(5''-phospho-D-ribosyl)-4-imidazolecarboxamide + L-Glutamine <=> D-erythro-1-(Imidazol-4-yl)glycerol 3-phosphate + 1-(5'-Phosphoribosyl)-5-amino-4-imidazolecarboxamide + L-Glutamate (R04558, EC 4.3.2.10). Catalysed by imidazole glycerol-phosphate synthase subunit HisF: hisF (T19A02B_1419); imidazole glycerol-phosphate synthase subunit HisH: hisH (T19A02B_1422).
Step 6: D-erythro-1-(Imidazol-4-yl)glycerol 3-phosphate => 3-(Imidazol-4-yl)-2-oxopropyl phosphate. D-erythro-1-(Imidazol-4-yl)glycerol 3-phosphate <=> 3-(Imidazol-4-yl)-2-oxopropyl phosphate + H2O (R03457, EC 4.2.1.19). Catalysed by imidazoleglycerol-phosphate dehydratase / histidinol-phosphatase: hisB (T19A02B_1423).
Step 7: 3-(Imidazol-4-yl)-2-oxopropyl phosphate <=> L-Histidinol phosphate. L-Histidinol phosphate + 2-Oxoglutarate <=> 3-(Imidazol-4-yl)-2-oxopropyl phosphate + L-Glutamate (R03243, EC 2.6.1.9). Catalysed by histidinol-phosphate aminotransferase: hisC (T19A02B_1424).
Step 8: L-Histidinol phosphate => L-Histidinol. L-Histidinol phosphate + H2O <=> L-Histidinol + Orthophosphate (R03013, EC 3.1.3.15). Catalysed by imidazoleglycerol-phosphate dehydratase / histidinol-phosphatase: hisB.
Step 9: L-Histidinol => L-Histidinal. L-Histidinol + NAD+ <=> L-Histidinal + NADH + H+ (R03012, EC 1.1.1.23). Catalysed by histidinol dehydrogenase: hisD (T19A02B_1425).
Step 10: L-Histidinal => L-Histidine. L-Histidinal + H2O + NAD+ <=> L-Histidine + NADH + H+ (R01163, EC 1.1.1.23). Catalysed by histidinol dehydrogenase: hisD.

## Histidine degradation, histidine => N-formiminoglutamate => glutamate (module M00045, partly present)
Step 1: L-Histidine => Urocanate. L-Histidine <=> Urocanate + Ammonia (R01168, EC 4.3.1.3). Catalysed by histidine ammonia-lyase: hutH (T19A02B_0233).
Step 2: Urocanate => 4-Imidazolone-5-propanoate. 4-Imidazolone-5-propanoate <=> Urocanate + H2O (R02914, EC 4.2.1.49). Catalysed by urocanate hydratase: hutU (T19A02B_0234).
Step 3: 4-Imidazolone-5-propanoate => N-Formimino-L-glutamate. 4-Imidazolone-5-propanoate + H2O <=> N-Formimino-L-glutamate (R02288, EC 3.5.2.7). Catalysed by imidazolonepropionase: hutI (T19A02B_0080).
Step 4: N-Formimino-L-glutamate => N-Formyl-L-glutamate. Reaction R02286.
Step 5: N-Formyl-L-glutamate => L-Glutamate. Reaction R00525.

## Further reactions
  Imidazole-4-acetaldehyde => Imidazole-4-acetate. Imidazole-4-acetaldehyde + NAD+ + H2O <=> Imidazole-4-acetate + NADH + H+ (R04065, EC 1.2.1.3). Catalysed by aldehyde dehydrogenase (NAD+): aldH (T19A02B_2438).
  L-Histidine => Histamine. L-Histidine <=> Histamine + CO2 (R01167, EC 4.1.1.22). Catalysed by histidine decarboxylase: hdc (T19A02B_2270).

## Modules complete in this genome
  Histidine biosynthesis, PRPP => histidine (M00026)
